XMP biosynthesis via salvage pathway in Candidatus Enterococcus wittei

Class: Purine metabolism. Proteins placed by automatic annotation (unreviewed entries).

Sub-pathway: XMP from xanthine
Step 1 of 1: xanthine phosphoribosyltransferase (EC 2.4.2.22). Genes: xpt (A5844_000287, A0A2C9XPE4)
  XMP + diphosphate = xanthine + 5-phospho-alpha-D-ribose 1-diphosphate [RHEA:10800]
